Purine nucleoside salvage in Neolewinella litorea

Class: Purine metabolism. Proteins placed by automatic annotation (unreviewed entries).

Other members. Genes: E4021_16575 (A0A4S4NAR0)
